Organism: Lupinus albus
Source: MapMan bin assignment (PLAZA 5.0)

Genes assigned to this bin (1):
- Lalb_Chr03g0041481

MapMan bin: Protein modification > glycosylation > N-linked glycosylation > DPMS dolichol-phosphate-mannose synthase complex > membrane-anchor component DPMS3
Identifier: 18.1.1.2.3
Parent bin: Protein modification > glycosylation > N-linked glycosylation > DPMS dolichol-phosphate-mannose synthase complex
